Organism: Homo sapiens

Components:
1. LCMT2 (tRNA wybutosine-synthesizing protein 4, UniProt O60294)
2. CCIN (Calicin, UniProt Q13939)
3. NUDCD3 (NudC domain-containing protein 3, UniProt Q8IVD9)

hu.MAP: huMAP3_03573.1
Evidence: machine learning method evidence used in automatic assertion (ECO:0008004)

Complex: Predicted complex CCIN-LCMT2-NUDCD3
Complex Portal accession: CPX-16696